One subsystem of Path2Models BMID000000141575, a genome-scale metabolic model of Drosophila mojavensis: 5 reactions and 3 genes.
The model assigns no subsystems; reactions are grouped by the KEGG pathway of their KEGG reaction, so a group may be only a fragment of its pathway. Arrows are two-way because the pipeline did not curate directions.

1. Biotinyl-5'-AMP:apo-[carboxylase] ligase (AMP-forming), EC 6.3.4.10, 6.3.4.11, 6.3.4.15, 6.3.4.9
   H(+) + AMP + Holo-[carboxylase] ⇌ biotinyl-5'-AMP + Apo-[carboxylase]  (intracellular)
   Genes: Hcs

2. biotin:CoA ligase (AMP-forming), EC 6.2.1.11, 6.3.4.10, 6.3.4.11, 6.3.4.15, 6.3.4.9
   H(+) + ATP + biotin ⇌ diphosphate(3-) + biotinyl-5'-AMP  (intracellular)
   Genes: Hcs

3. glutaryl-[acp]-methyl-ester:malonyl-[acyl-carrier protein] C-acyltransferase (decarboxylating), EC 2.3.1.179, 2.3.1.41
   CO(2) + holo-[acyl-carrier protein] + 3-Ketopimeloyl-[acp] methyl ester ⇌ carboxyacetyl-[acyl-carrier protein] + Glutaryl-[acp] methyl ester  (intracellular)
   Genes: LOC6572809

4. malonyl-[acyl-carrier protein]-methyl-ester:malonyl-[acyl-carrier protein] C-acyltransferase, EC 2.3.1.179, 2.3.1.41
   CO(2) + holo-[acyl-carrier protein] + 3-Ketoglutaryl-[acp] methyl ester ⇌ carboxyacetyl-[acyl-carrier protein] + Malonyl-[acp] methyl ester  (intracellular)
   Genes: LOC6572809

5. N6-D-Biotinyl-L-lysine amidohydrolase, EC 3.5.1.12
   H2O + Biocytin ⇌ biotin + L-lysinium(1+)  (intracellular)
   Genes: LOC6585513

Genes: Hcs, LOC6572809, LOC6585513

Subsystem: Biotin metabolism